Galactose metabolism in Petrimonas mucosa

Class: Carbohydrate metabolism. Proteins placed by automatic annotation (unreviewed entries).

Member: UDP-glucose 4-epimerase (EC 5.1.3.2). Genes: GALE (ING2E5A_1479, A0A1G4G706)
  UDP-alpha-D-glucose = UDP-alpha-D-galactose [RHEA:22168]
